Asparagine biosynthesis in Caldimicrobium thiodismutans TF1

Genome GCF_001548275.1 (Thermodesulfobacteriota); 1 of 2 orthologous groups present.

- AsnB, Asparagine synthetase B (glutamine-hydrolyzing) (COG0367; EC 6.3.5.4): THC_RS05910 (WP_068514705.1, 635 aa), THC_RS05970 (WP_068514742.1, 392 aa), THC_RS05975 (WP_068514746.1, 187 aa), THC_RS07760 (WP_068515723.1, 513 aa)
Not found in this genome: AsnA (COG2502)
